Organism: Lotus japonicus
Source: MapMan bin assignment (MapMan store resource 543)

Genes assigned to this bin (1):
- lotjagi1g1v0015400

MapMan bin: Protein biosynthesis > translation elongation > eEF2 mRNA-translocation factor activity > regulatory eEF2 diphthamide-modification > diphthine amidation accessory protein (DPH7)
Identifier: 17.4.2.2.7
Parent bin: Protein biosynthesis > translation elongation > eEF2 mRNA-translocation factor activity > regulatory eEF2 diphthamide-modification
